Organism: Panicum hallii
Source: MapMan bin assignment (PLAZA 5.0)

Genes assigned to this bin (1):
- Pahal.1G292200

MapMan bin: Vesicle trafficking > endocytic trafficking > ESCRT-mediated sorting > ESCRT-III complex > component VPS20
Identifier: 22.4.1.3.1
Parent bin: Vesicle trafficking > endocytic trafficking > ESCRT-mediated sorting > ESCRT-III complex
